KBase model GCF_000018425.1: Valine, leucine and isoleucine biosynthesis
Organism: Candidatus Desulforudis audaxviator MP104C
9 reactions and 6 genes.
The model file names no subsystems; reactions are grouped by the subsystem or pathway that their identifiers have in BiGG, VMH, KEGG or MetaCyc, so a group may be only a fragment of its pathway.

1. (S)-2-Aceto-2-hydroxybutanoate:NADP+ oxidoreductase (isomerizing) (rxn03436_c0), EC 1.1.1.86, 5.4.99.3
   2-Aceto-2-hydroxybutanoate <-> (R)-3-Hydroxy-3-methyl-2-oxopentanoate  (cytosol)
   Genes: DAUD_RS01840

2. (R)-2,3-Dihydroxy-3-methylpentanoate:NADP+ oxidoreductase (isomerizing) (rxn03435_c0), EC 1.1.1.86
   NADP + 2,3-Dihydroxy-3-methylvalerate <-> NADPH + H+ + (R)-3-Hydroxy-3-methyl-2-oxopentanoate  (cytosol)
   Genes: DAUD_RS01840

3. 3-Isopropylmalate hydro-lyase (rxn02811_c0), EC 4.2.1.33
   3-Isopropylmalate <-> H2O + 2-Isopropylmaleate  (cytosol)
   Genes: DAUD_RS01855 or DAUD_RS01850 or (DAUD_RS01855 and DAUD_RS01850)

4. 2-Isopropylmalate hydro-lyase (rxn02789_c0), EC 4.2.1.33
   2-Isopropylmalate <-> H2O + 2-Isopropylmaleate  (cytosol)
   Genes: DAUD_RS01855 or DAUD_RS01850 or (DAUD_RS01855 and DAUD_RS01850)

5. 3-Isopropylmalate:NAD+ oxidoreductase (rxn03062_c0), EC 1.1.1.85
   NAD + 3-Isopropylmalate <-> NADH + H+ + 2-isopropyl-3-oxosuccinate  (cytosol)
   Genes: DAUD_RS06465

6. (R)-2,3-Dihydroxy-3-methylpentanoate hydro-lyase (rxn03437_c0), EC 4.2.1.9
   2,3-Dihydroxy-3-methylvalerate -> H2O + 3MOP  (cytosol)
   Genes: DAUD_RS02745

7. (R)-2,3-Dihydroxy-3-methylbutanoate:NADP+ oxidoreductase (isomerizing) (rxn03068_c0), EC 1.1.1.86
   NADP + 2,3-Dihydroxy-isovalerate <-> NADPH + H+ + 2-Oxo-3-hydroxyisovalerate  (cytosol)
   Genes: DAUD_RS01840

8. L-Valine:pyruvate aminotransferase (rxn00904_c0), EC 2.6.1.66
   Pyruvate + L-Valine -> L-Alanine + 3-Methyl-2-oxobutanoate  (cytosol)

9. acetyl-CoA:3-methyl-2-oxobutanoate C-acetyltransferase (thioester-hydrolysing, carboxymethyl-forming) (rxn00902_c0), EC 2.3.3.13, 4.1.3.12
   H2O + Acetyl-CoA + 3-Methyl-2-oxobutanoate -> CoA + H+ + 2-Isopropylmalate  (cytosol)
   Genes: DAUD_RS01845